Organism: Prochlorococcus marinus sub marinus CCMP1375 SS120, genome GCF_000007925.1 (Cyanobacteriota); 3 of 8 orthologous groups of one pathway present.

- dxs, Deoxyxylulose-5-phosphate synthase (COG1154; EC 2.2.1.7): PRO_RS04560 (WP_011125080.1, 643 aa)
  D-glyceraldehyde 3-phosphate + pyruvate + H(+) = 1-deoxy-D-xylulose 5-phosphate + CO2
- pdxA, 4-hydroxy-L-threonine phosphate dehydrogenase PdxA (COG1995; EC 1.1.1.262): PRO_RS00140 (WP_011124183.1, 342 aa)
  4-(phosphooxy)-L-threonine + NAD(+) = 3-amino-2-oxopropyl phosphate + CO2 + NADH
- pdxJ, Pyridoxine 5'-phosphate synthase PdxJ (COG0854; EC 2.6.99.2): PRO_RS05365 (WP_011125241.1, 246 aa)
  3-amino-2-oxopropyl phosphate + 1-deoxy-D-xylulose 5-phosphate = pyridoxine 5'-phosphate + phosphate + 2 H2O + H(+)
Not found in this genome: PdxB (COG1052), pdxK (COG2240), pdxH (COG0259), SNZ1 (COG0214), SNZ2 (COG0311)

Pathway or system: Pyridoxal phosphate biosynthesis.
